Lipoprotein biosynthesis (N-acyl transfer) in Epibacterium ulvae

Class: Protein modification. Proteins placed by automatic annotation (unreviewed entries).

Member: apolipoprotein N-acyltransferase (EC 2.3.1.269). Genes: lnt (SAMN04488118_101325, A0A1G5PNJ7)
  N-terminal S-1,2-diacyl-sn-glyceryl-L-cysteinyl-[lipoprotein] + a glycerophospholipid = N-acyl-S-1,2-diacyl-sn-glyceryl-L-cysteinyl-[lipoprotein] + a 2-acyl-sn-glycero-3-phospholipid + H(+) [RHEA:48228]
